Organism: Aerococcus tenax. Proteins placed by automatic annotation (unreviewed entries).

Sub-pathway: CoA from (R)-pantothenate
Step 1 of 5: pantothenate kinase (EC 2.7.1.33). Genes: coaA (F6I34_05780, A0A5N1BIM5)
  (R)-pantothenate + ATP = (R)-4'-phosphopantothenate + ADP + H(+) [RHEA:16373]
Step 3 of 5: phosphopantothenoylcysteine decarboxylase (EC 4.1.1.36); phosphopantothenate--cysteine ligase (CTP) (EC 6.3.2.5). Genes: coaBC (F6I34_00075, A0A5N1BS64)
  N-[(R)-4-phosphopantothenoyl]-L-cysteine + H(+) = (R)-4'-phosphopantetheine + CO2 [RHEA:16793]
  (R)-4'-phosphopantothenate + L-cysteine + CTP = N-[(R)-4-phosphopantothenoyl]-L-cysteine + CMP + diphosphate + H(+) [RHEA:19397]
Step 4 of 5: pantetheine-phosphate adenylyltransferase (EC 2.7.7.3). Genes: coaD (F6I34_02605, A0A329NTC9)
  (R)-4'-phosphopantetheine + ATP + H(+) = 3'-dephospho-CoA + diphosphate [RHEA:19801]
Step 5 of 5: dephospho-CoA kinase (EC 2.7.1.24). Genes: coaE (F6I34_00655, A0A329NDS3)
  3'-dephospho-CoA + ATP = ADP + CoA + H(+) [RHEA:18245]

Pathway: coenzyme A biosynthesis (cofactor biosynthesis) in Aerococcus tenax.
